Glycerolipid metabolism - Encephalitozoon cuniculi
KEGG pathway ecu00561
Organism: Encephalitozoon cuniculi (Eukaryotes > Fungi > Fungi incertae sedis > Microsporidia)
Projected from a reference pathway through KEGG orthologs, so not all of it need apply to this organism.
Class: Metabolism > Lipid metabolism

## Triacylglycerol biosynthesis (module M00089, partly present)
1. sn-Glycerol 3-phosphate => 1-Acyl-sn-glycerol 3-phosphate. Reaction R00851. No gene is listed for this step.
2. 1-Acyl-sn-glycerol 3-phosphate => Phosphatidate. Reaction R02241. No gene is listed for this step.
3. Phosphatidate => 1,2-Diacyl-sn-glycerol. Phosphatidate + H2O <=> 1,2-Diacyl-sn-glycerol + Orthophosphate (R02239, EC 3.1.3.4). Catalysed by phosphatidate phosphatase LPIN: ECU02_0200; diacylglycerol diphosphate phosphatase / phosphatidate phosphatase: ECU10_1440.
4. 1,2-Diacyl-sn-glycerol => Triacylglycerol. Triacylglycerol + CoA <=> 1,2-Diacyl-sn-glycerol + Acyl-CoA (R02251, EC 2.3.1.20). Catalysed by diacylglycerol O-acyltransferase 1: ECU10_0300.

## Further reactions
  Glycerol <=> D-Glyceraldehyde. Glycerol + NAD+ <=> D-Glyceraldehyde + NADH + H+ (R01036, EC 1.1.1.21). Catalysed by aldehyde reductase: ECU01_0970.
  Glycerol <=> D-Glyceraldehyde. Glycerol + NADP+ <=> D-Glyceraldehyde + NADPH + H+ (R01041, EC 1.1.1.21). Catalysed by aldehyde reductase: ECU01_0970.
